Protein modification > lipidation > glycophosphatidylinositol (GPI) anchor addition > GPI remodeling > ethanolamine phosphate transferase (PGAP5)
Beta vulgaris subsp. vulgaris, MapMan bin assignment (MapMan store resource 534)

Identifier: 18.3.4.3.1
Parent bin: Protein modification > lipidation > glycophosphatidylinositol (GPI) anchor addition > GPI remodeling

Genes assigned to this bin (1):
- bv7_168840_doqn
